Coumarin Biosynthesis (SMP0729214)

Organism: Arabidopsis thaliana
Category: Metabolite Pathway / Metabolic

Description:
This pathway describes the conversion of L-phenylalanine into a diverse suite of coumarins in Arabidopsis thaliana, tracing a major branch of phenylpropanoid metabolism that supports defense, stress adaptation, and iron acquisition. Beginning with the deamination of L-phenylalanine to trans-cinnamic acid, the pathway proceeds through successive hydroxylation and CoA-activation steps to generate key intermediates such as p-coumarate, caffeate, ferulate, and their corresponding CoA esters. From these central phenylpropanoid nodes, the pathway branches into the biosynthesis of simple and highly oxidized coumarins. Lactonization of caffeoyl-CoA yields esculetin, while hydroxylation and intramolecular cyclization of feruloyl-CoA produce scopoletin, which can be further methylated or oxidized to form scoparone, fraxetin, and finally sideretin, a major coumarin involved in iron mobilization in the rhizosphere. Several alternative or parallel reactions allow interchange between free acids and CoA esters—such as the conversions between p-coumarate, caffeate, p-coumaroyl-CoA, and caffeoyl-CoA—reflecting enzymatic flexibility in the phenylpropanoid network. Together, these reactions form a coherent metabolic route linking amino-acid–derived precursors to specialized coumarin metabolites that play essential biochemical and ecological roles in plants.

Proteins:
phenylalanine ammonia lyase 1 (PAL1, P35510); Cinnamate 4-hydroxylase (C4H, P92994); 4-coumarate--CoA ligase 1 (4CL1, Q42524); Cytochrome P450 98A3 (CYP98A3, O22203); Methyltransferase

Genes in the diagram:
4CL2, OMT1, CYP82C4

Compounds and other labels in the diagram:
Adenosine monophosphate; Adenosine triphosphate; Ammonium; Carbon dioxide; Coenzyme A; Coumaroyl-CoA; ferulic acid; Flavone; FMNH2; Homocysteine; Hydrogen Ion; L-Phenylalanine; Oxoglutaric acid; Oxygen; Scoparone; Scopoletin; Succinic acid; trans-Cinnamic acid; Umbelliferone; Water

Reactions among these elements:
1. L-Phenylalanine => trans-Cinnamic acid + Ammonium; catalyst: phenylalanine ammonia lyase (PAL1)

References:
PMID 40612619, PMID 33205512, PMID 22303276, PMID 7888622, PMID 15276452, PMID 10617197, PMID 9085570, PMID 9085571, PMID 7640359, PMID 10417722, PMID 11130712, PMID 11429408, PMID 27862469